L-tryptophan biosynthesis in Cellulomonas marina

Class: Amino-acid biosynthesis. Proteins placed by automatic annotation (unreviewed entries).

Sub-pathway: L-tryptophan from chorismate
Step 1 of 5: anthranilate synthase (EC 4.1.3.27). Genes: trpE (SAMN05421867_11229, A0A1I0ZP57)
  chorismate + L-glutamine = anthranilate + pyruvate + L-glutamate + H(+) [RHEA:21732]
Step 2 of 5: anthranilate phosphoribosyltransferase (EC 2.4.2.18). Genes: trpD (SAMN05421867_10293, A0A1I0W0E1)
  N-(5-phospho-beta-D-ribosyl)anthranilate + diphosphate = 5-phospho-alpha-D-ribose 1-diphosphate + anthranilate [RHEA:11768]
Step 4 of 5: indole-3-glycerol-phosphate synthase (EC 4.1.1.48). Genes: trpC (SAMN05421867_11225, A0A1I0ZPC9)
  1-(2-carboxyphenylamino)-1-deoxy-D-ribulose 5-phosphate + H(+) = (1S,2R)-1-C-(indol-3-yl)glycerol 3-phosphate + CO2 + H2O [RHEA:23476]
Step 5 of 5: tryptophan synthase (EC 4.2.1.20). Genes: trpA (SAMN05421867_11223, A0A1I0ZNU5), trpB (SAMN05421867_11224, A0A1I0ZP89)
  (1S,2R)-1-C-(indol-3-yl)glycerol 3-phosphate + L-serine = D-glyceraldehyde 3-phosphate + L-tryptophan + H2O [RHEA:10532]
